Gut microbiome atlas model msp_1233: Amino sugar and nucleotide sugar metabolism
Organism: unclassified RF39 Mollicutes (metagenomic species pangenome msp_1233)
11 reactions.
The model file names no subsystems; reactions are grouped by the subsystem or pathway that their identifiers have in BiGG, VMH, KEGG or MetaCyc, so a group may be only a fragment of its pathway.

1. Hexosaminidase (rxn00016), EC 3.2.1.52
   H2O + Chitobiose → 2 N-Acetyl-D-glucosamine  (cytosol)

2. Protein-N(pai)-phosphohistidine:sugar N(pai)-phosphotransferase (rxn06883), EC 2.7.1.69
   H+ + N-Acetyl-D-glucosamine + Protein N-pros-phosphohistidine → N-Acetyl-D-glucosamine 6-phosphate + Protein histidine  (cytosol)

3. N-Acetyl-D-glucosamine 6-phosphate 2-epimerase (rxn01506), EC 5.1.3.9
   N-Acetyl-D-glucosamine 6-phosphate ⇌ N-Acetylmannosamine 6-phosphate  (cytosol)

4. D-Glucosamine 1-phosphate 1,6-phosphomutase (rxn01485), EC 5.4.2.10, 5.4.2.2
   D-Glucosamine1-phosphate ⇌ D-Glucosamine phosphate  (cytosol)

5. Acetyl-CoA:D-glucosamine-1-phosphate N-acetyltransferase (rxn03638), EC 2.3.1.157, 2.3.1.4
   Acetyl-CoA + D-Glucosamine1-phosphate → CoA + H+ + N-Acetyl-D-glucosamine1-phosphate  (cytosol)

6. UTP:N-acetyl-alpha-D-glucosamine-1-phosphate uridylyltransferase (rxn00293), EC 2.7.7.23
   UTP + N-Acetyl-D-glucosamine1-phosphate ⇌ PPi + UDP-N-acetylglucosamine  (cytosol)

7. UDP-N-acetyl-D-glucosamine 2-epimerase (rxn00297), EC 5.1.3.14
   UDP-N-acetylglucosamine ⇌ UDP-N-acetyl-D-mannosamine  (cytosol)

8. rxn01953, EC 3.1.4.-, 5.1.3.14
   H2O + UDP-N-acetyl-D-mannosamine → UDP + N-Acetyl-D-mannosamine  (cytosol)

9. Phosphoenolpyruvate:UDP-N-acetyl-D-glucosamine (rxn00461), EC 2.5.1.7
   UDP-N-acetylglucosamine + Phosphoenolpyruvate ⇌ Phosphate + H+ + UDP-N-acetylglucosamine enolpyruvate  (cytosol)

10. UDP-N-acetylmuramate:NADP+ oxidoreductase (rxn02284), EC 1.1.1.158
   NADH + H+ + UDP-N-acetylglucosamine enolpyruvate → NAD + UDP-MurNAc  (cytosol)

11. UDP-N-acetylmuramate:NADP+ oxidoreductase (rxn02285), EC 1.1.1.158
   NADPH + H+ + UDP-N-acetylglucosamine enolpyruvate → NADP + UDP-MurNAc  (cytosol)